UDP-N-acetyl-alpha-D-glucosamine biosynthesis in Naganishia liquefaciens

Class: Nucleotide-sugar biosynthesis. Proteins placed by automatic annotation (unreviewed entries).

Sub-pathway: N-acetyl-alpha-D-glucosamine 1-phosphate from alpha-D-glucosamine 6-phosphate (route I)
Step 1 of 2: glucosamine-phosphate N-acetyltransferase (EC 2.3.1.4). Genes: NliqN6_0246 (A0A8H3YC15)
  D-glucosamine 6-phosphate + acetyl-CoA = N-acetyl-D-glucosamine 6-phosphate + CoA + H(+) [RHEA:10292]
Step 2 of 2: phosphoacetylglucosamine mutase (EC 5.4.2.3). Genes: NliqN6_3018 (A0A8H3TTF7)
  N-acetyl-alpha-D-glucosamine 1-phosphate = N-acetyl-D-glucosamine 6-phosphate [RHEA:23804]

Sub-pathway: alpha-D-glucosamine 6-phosphate from D-fructose 6-phosphate
Step 1 of 1: glutamine--fructose-6-phosphate transaminase (isomerizing) (EC 2.6.1.16). Genes: NliqN6_3613 (A0A8H3TTG4)
  D-fructose 6-phosphate + L-glutamine = D-glucosamine 6-phosphate + L-glutamate [RHEA:13237]
